Citrate cycle (TCA cycle) - Pochonia chlamydosporia
KEGG pathway pchm00020
Organism: Pochonia chlamydosporia (Eukaryotes > Fungi > Ascomycetes > Sordariomycetes)
The steps and any description are KEGG's general ones. This genome's genes are matched to them by orthology.
Only part of this genome's gene assignments is listed here.
Class: Metabolism > Carbohydrate metabolism

Citrate cycle, second carbon oxidation, 2-oxoglutarate => oxaloacetate (module M00011, complete in this genome)
(1) 2-Oxoglutarate + Enzyme N6-(lipoyl)lysine => [Dihydrolipoyllysine-residue succinyltransferase] S-succinyldihydrolipoyllysine. 2-Oxoglutarate + Thiamin diphosphate <=> 3-Carboxy-1-hydroxypropyl-ThPP + CO2 (R00621, EC 1.2.4.2). Catalysed by 2-oxoglutarate dehydrogenase E1 component: VFPPC_03490. Then: 3-Carboxy-1-hydroxypropyl-ThPP + Enzyme N6-(lipoyl)lysine <=> [Dihydrolipoyllysine-residue succinyltransferase] S-succinyldihydrolipoyllysine + Thiamin diphosphate (R03316, EC 1.2.4.2). Catalysed by 2-oxoglutarate dehydrogenase E1 component: VFPPC_03490. Alternatively: 2-Oxoglutarate + Enzyme N6-(lipoyl)lysine <=> [Dihydrolipoyllysine-residue succinyltransferase] S-succinyldihydrolipoyllysine + CO2 (R01700, EC 1.2.4.2). Catalysed by 2-oxoglutarate dehydrogenase E1 component: VFPPC_03490.
(2) [Dihydrolipoyllysine-residue succinyltransferase] S-succinyldihydrolipoyllysine <=> Succinyl-CoA + Enzyme N6-(dihydrolipoyl)lysine. Succinyl-CoA + Enzyme N6-(dihydrolipoyl)lysine <=> CoA + [Dihydrolipoyllysine-residue succinyltransferase] S-succinyldihydrolipoyllysine (R02570, EC 2.3.1.61). Catalysed by 2-oxoglutarate dehydrogenase E2 component (dihydrolipoamide succinyltransferase): VFPPC_08194.
(3) Enzyme N6-(dihydrolipoyl)lysine <=> Enzyme N6-(lipoyl)lysine. Enzyme N6-(dihydrolipoyl)lysine + NAD+ <=> Enzyme N6-(lipoyl)lysine + NADH + H+ (R07618, EC 1.8.1.4). Catalysed by dihydrolipoyl dehydrogenase: VFPPC_08178.
(4) Succinyl-CoA <=> Succinate. GTP + Succinate + CoA <=> GDP + Orthophosphate + Succinyl-CoA (R00432, EC 6.2.1.4). Catalysed by succinyl-CoA synthetase alpha subunit: VFPPC_07898; succinyl-CoA synthetase beta subunit: VFPPC_01066, VFPPC_10550. Alternatively: ITP + Succinate + CoA <=> IDP + Orthophosphate + Succinyl-CoA (R00727, EC 6.2.1.4). Catalysed by succinyl-CoA synthetase alpha subunit: VFPPC_07898; succinyl-CoA synthetase beta subunit: VFPPC_01066, VFPPC_10550.
(5) Succinate <=> Fumarate. Quinone + Succinate <=> Hydroquinone + Fumarate (R02164, EC 1.3.5.1). Catalysed by succinate dehydrogenase (ubiquinone) flavoprotein subunit: VFPPC_03050; succinate dehydrogenase (ubiquinone) iron-sulfur subunit: VFPPC_04251; succinate dehydrogenase (ubiquinone) membrane anchor subunit: VFPPC_04613.
(6) Fumarate <=> (S)-Malate. (S)-Malate <=> Fumarate + H2O (R01082, EC 4.2.1.2). Catalysed by fumarate hydratase, class II: VFPPC_04755.
(7) (S)-Malate <=> Oxaloacetate. (S)-Malate + NAD+ <=> Oxaloacetate + NADH + H+ (R00342, EC 1.1.1.37). Catalysed by malate dehydrogenase: VFPPC_03200, VFPPC_07063.

Citrate cycle, first carbon oxidation, oxaloacetate => 2-oxoglutarate (module M00010, complete in this genome)
(1) Oxaloacetate + Acetyl-CoA <=> Citrate. Citrate + CoA <=> Acetyl-CoA + H2O + Oxaloacetate (R00351, EC 2.3.3.1, 2.3.3.5). Catalysed by citrate synthase: VFPPC_06359, VFPPC_16680; 2-methylcitrate synthase: VFPPC_09973.
(2) Citrate <=> Isocitrate. Citrate <=> cis-Aconitate + H2O (R01325, EC 4.2.1.3). Catalysed by aconitate hydratase: VFPPC_08210. Then: Isocitrate <=> cis-Aconitate + H2O (R01900, EC 4.2.1.3). Catalysed by aconitate hydratase: VFPPC_08210. Alternatively: Citrate <=> Isocitrate (R01324, EC 4.2.1.3). Catalysed by aconitate hydratase: VFPPC_08210.
(3) Isocitrate => 2-Oxoglutarate. Isocitrate + NADP+ <=> Oxalosuccinate + NADPH + H+ (R01899, EC 1.1.1.42). Catalysed by isocitrate dehydrogenase: VFPPC_09454. Then: Oxalosuccinate <=> 2-Oxoglutarate + CO2 (R00268, EC 1.1.1.42). Catalysed by isocitrate dehydrogenase: VFPPC_09454. Alternatively: Isocitrate + NADP+ <=> 2-Oxoglutarate + CO2 + NADPH + H+ (R00267, EC 1.1.1.42). Catalysed by isocitrate dehydrogenase: VFPPC_09454. Alternatively: Isocitrate + NAD+ <=> 2-Oxoglutarate + CO2 + NADH + H+ (R00709, EC 1.1.1.41). Catalysed by isocitrate dehydrogenase (NAD+): VFPPC_03692, VFPPC_04912.

Pyruvate oxidation, pyruvate => acetyl-CoA (module M00307, complete in this genome)
(1) Pyruvate + Thiamin diphosphate => 2-(alpha-Hydroxyethyl)thiamine diphosphate. Pyruvate + Thiamin diphosphate <=> 2-(alpha-Hydroxyethyl)thiamine diphosphate + CO2 (R00014, EC 1.2.4.1). Catalysed by pyruvate dehydrogenase E1 component subunit alpha: VFPPC_04435; pyruvate dehydrogenase E1 component subunit beta: VFPPC_06614.
(2) 2-(alpha-Hydroxyethyl)thiamine diphosphate + Enzyme N6-(lipoyl)lysine <=> [Dihydrolipoyllysine-residue acetyltransferase] S-acetyldihydrolipoyllysine + Thiamin diphosphate (R03270, EC 1.2.4.1). Catalysed by pyruvate dehydrogenase E1 component subunit alpha: VFPPC_04435; pyruvate dehydrogenase E1 component subunit beta: VFPPC_06614.
(3) [Dihydrolipoyllysine-residue acetyltransferase] S-acetyldihydrolipoyllysine <=> Acetyl-CoA + Enzyme N6-(dihydrolipoyl)lysine. Acetyl-CoA + Enzyme N6-(dihydrolipoyl)lysine <=> CoA + [Dihydrolipoyllysine-residue acetyltransferase] S-acetyldihydrolipoyllysine (R02569, EC 2.3.1.12). Catalysed by pyruvate dehydrogenase E2 component (dihydrolipoyllysine-residue acetyltransferase): VFPPC_07136.
- Alternative to steps 1-3: Pyruvate => Acetyl-CoA. Pyruvate + CoA + NAD+ <=> Acetyl-CoA + CO2 + NADH + H+ (R00209, EC 1.2.1.104). Catalysed by pyruvate dehydrogenase E1 component subunit alpha: VFPPC_04435; pyruvate dehydrogenase E1 component subunit beta: VFPPC_06614; dihydrolipoyl dehydrogenase: VFPPC_08178; pyruvate dehydrogenase E2 component (dihydrolipoyllysine-residue acetyltransferase): VFPPC_07136.
(4) Enzyme N6-(dihydrolipoyl)lysine <=> Enzyme N6-(lipoyl)lysine. Reaction R07618 (VFPPC_08178), as in step 3 of module M00011.

Further reactions
- Acetyl-CoA + Oxaloacetate <=> Citrate. ATP + Citrate + CoA <=> ADP + Orthophosphate + Acetyl-CoA + Oxaloacetate (R00352, EC 2.3.3.8). Catalysed by ATP citrate (pro-S)-lyase: VFPPC_00982, VFPPC_12951.
- Oxaloacetate => Phosphoenolpyruvate. ATP + Oxaloacetate <=> ADP + Phosphoenolpyruvate + CO2 (R00341, EC 4.1.1.49). Catalysed by phosphoenolpyruvate carboxykinase (ATP): VFPPC_13068.
- Pyruvate => Oxaloacetate. ATP + Pyruvate + HCO3- <=> ADP + Orthophosphate + Oxaloacetate (R00344, EC 6.4.1.1). Catalysed by pyruvate carboxylase: VFPPC_00230, VFPPC_17421.

Modules complete in this genome
- Citrate cycle, first carbon oxidation, oxaloacetate => 2-oxoglutarate (M00010)
- Citrate cycle, second carbon oxidation, 2-oxoglutarate => oxaloacetate (M00011)
- Gluconeogenesis, oxaloacetate => fructose-6P (M00003)
- Pyruvate oxidation, pyruvate => acetyl-CoA (M00307)
